# Coenzyme metabolism > NAD/NADP biosynthesis > NAD kinase

Organism: Citrus clementina
Source: MapMan bin assignment (PLAZA 5.0)

Genes assigned to this bin (3):
- LOC18042070 (NAD kinase 2, chloroplastic)
- LOC18048722 (NADH kinase)
- LOC18053056 (NAD(H) kinase 1)

Identifier: 7.9.5
Parent bin: Coenzyme metabolism > NAD/NADP biosynthesis
